TRNA-queuosine biosynthesis in Serratia ficaria

Class: tRNA modification. Proteins placed by automatic annotation (unreviewed entries).

Member: preQ1 synthase (EC 1.7.1.13). Genes: queF_1 (SAMEA4384070_03918, A0A240C9E2), queF_2 (SAMEA4384070_04194, A0A240CB00)
  7-aminomethyl-7-carbaguanine + 2 NADP(+) = 7-cyano-7-carbaguanine + 2 NADPH + 3 H(+) [RHEA:13409]
Member: tRNA-guanosine(34) preQ1 transglycosylase (EC 2.4.2.29). Genes: tgt (SAMEA4384070_01090, A0A240BFK3)
  7-aminomethyl-7-carbaguanine + guanosine(34) in tRNA = 7-aminomethyl-7-carbaguanosine(34) in tRNA + guanine [RHEA:24104]
Member: S-adenosylmethionine:tRNA ribosyltransferase-isomerase (EC 2.4.99.17). Genes: queA (SAMEA4384070_01089, A0A240BH50)
  7-aminomethyl-7-carbaguanosine(34) in tRNA + S-adenosyl-L-methionine = epoxyqueuosine(34) in tRNA + adenine + L-methionine + 2 H(+) [RHEA:32155]
Member: epoxyqueuosine reductase (EC 1.17.99.6). Genes: queG (SAMEA4384070_00445, A0A240ANP6), queH (SAMEA4384070_02727, A0A240C326)
  epoxyqueuosine(34) in tRNA + AH2 = queuosine(34) in tRNA + A + H2O [RHEA:32159]
